One subsystem of EMBL GEMs Sulfurimonas denitrificans DSM 1251, a genome-scale metabolic model of Sulfurimonas denitrificans DSM 1251: 4 reactions and 4 genes.
The model file names no subsystems; reactions are grouped by the subsystem or pathway that their identifiers have in BiGG, VMH, KEGG or MetaCyc, so a group may be only a fragment of its pathway.

1. Carboxyspermidine dehydrogenase, EC 1.5.1.43
   L-Aspartate 4-semialdehyde + H+ + NADPH + Putrescine -> H2O + NADP+ + Carboxyspermidine  (cytosol)
   Genes: WP_011372811.1

2. Carboxynorspermidine decarboxylase, EC 4.1.1.96
   H+ + Carboxyspermidine -> CO2 + Spermidine  (cytosol)
   Genes: WP_011372810.1

3. PUTA3, EC 1.2.1.88
   L-Glutamate 5-semialdehyde + H2O + NAD+ -> L-Glutamate + 2 H+ + NADH  (cytosol)
   Genes: WP_011372957.1

4. Ornithine transacetylase, EC 2.3.1.35
   N2-Acetyl-L-ornithine + L-Glutamate <-> N-Acetyl-L-glutamate + Ornithine  (cytosol)
   Genes: WP_011373218.1

Subsystem: Amino Acid Metabolism